Reactions with no subsystem in Epilithonimonas vandammei
Subsystem of 2487071.3 (emmamglass/ProbioticsAndWomensHealth), a genome-scale metabolic model of Epilithonimonas vandammei. It holds 101 reactions and 131 genes.
Gene identifiers with a prefix, such as chrs:EAG08_14315, appear to be sequence matches in KEGG and can belong to other species.

- Starch ⇌ Dextrin in the cytosol. Alpha-Amylase, Amy3, Putative / 1,4-Alpha-D-Glucan Glucanohydrolase, Putative (EC 3.2.1.1), encoded by chrs:EAG08_14315 or amed:B224_0427 or gjf:M493_03685 or blq:L21SP5_03143 or ccau:EG346_13125.
- 2-Dehydro-D-galactonate + NADP ⇌ NADPH + 2,5-diketo-D-gluconate + H+ in the cytosol. 2-dehydro-L-idonate:NADP+ 5-oxidoreductase (EC 1.1.1.274), encoded by caw:Q783_05255 or bdc:DOE51_10805.
- 2 GTP ⇌ cdiGMP + 2 PPi + 2 H+ in the cytosol. Pled (EC 2.7.7.65), encoded by arac:E0W69_007880 or mhor:MSHOH_2111 or mmet:MCMEM_0128 or dwd:DSCW_20990 or hahe:ENC22_03535 or mmyr:MXMO3_01922 or sbx:CA265_01480 or pdc:CDIF630_00650 or ppsc:EHS13_20670 or wsu:WS0344 or slac:SKTS_23530 or sphn:BV902_20090 or paco:AACT_2886 or din:Selin_2550 or mbu:Mbur_2108.
- Vitamin K + NADH + H+ ⇌ Reduced Vitamin K + NAD in the cytosol. NADH:(quinone-acceptor) oxidoreductase (EC 1.6.5.2), encoded by bcz:BCE33L3128 or dat:HRM2_16600.
- Cyanoglycoside + H2O ⇌ Cyanohydrin + D-Glucose in the cytosol. Cyanoglycoside glucohydrolase (EC 3.2.1.21), encoded by cnk:EG343_06255 or bis:DXK01_002960 or emn:M876_13910 or ptq:P700755_001556 or lxy:O159_27230 or salh:HMF8227_00894 or cben:EG339_22200.
- Se-Methylselenocysteine + (5-L-Glutamyl)-peptide ⇌ 5-L-Glutamyl-Se-methylselenocysteine + Peptide in the cytosol. (5-L-Glutamyl)-Peptide:Se-Methylselenocysteine 5-Glutamyltransferase (EC 2.3.2.2), encoded by cben:EG339_14280 or hpaz:K756_11830.
- Leukotriene C4 + H2O ⇌ LTD4 + 2-Aminoglutaric acid in the cytosol. gamma-glutamyltranspeptidase family protein (EC 2.3.2.2), encoded by cben:EG339_14280 or hpaz:K756_11830.
- 2-Aminoglutaric acid + H+ + L-3-Cyanoalanine → gamma-Glutamyl-3-aminopropiononitrile + H2O + CO2 in the cytosol. Gamma Glutamyl Beta Aminopropiononitrile Amidohydrolase, encoded by cben:EG339_14280 or hpaz:K756_11830.
- N-Acetylmuramoyl-Ala + H2O ⇌ N-Acetyl-D-muramoate + L-Alanine in the cytosol. N-Acetylmuramoyl-Ala amidohydrolase (EC 3.5.1.28), encoded by chrs:EAG08_15185 or lys:LBYS11_15145 or cno:NT01CX_2157 or non:NOS3756_29020 or tje:TJEJU_1010 or asm:MOUSESFB_0218 or agd:FRZ59_04470 or fnu:FN0164 or csha:EG350_18365 or roc:HF520_02550 or ocb:CV093_18635 or fpf:DCC35_18615.
- 0.5 L-Alanine + 0.25 L-Arginine + 0.5 L-Asparagine + 0.5 L-Aspartate + 0.05 L-Cysteine + 0.25 L-Glutamine + 0.5 L-Glutamate + 0.5 Glycine + 0.05 L-Histidine + 0.5 L-Isoleucine + 0.5 L-Leucine + 0.5 L-Lysine + 0.25 L-Methionine + 0.5 L-Phenylalanine + 0.25 L-Proline + 0.5 L-Serine + 0.5 L-Threonine + 0.05 L-Tryptophan + 0.25 L-Tyrosine + 0.5 L-Valine + H2O + 20 ATP → Protein biosynthesis + 20 ADP + 20 Phosphate in the cytosol. Protein biosynthesis, no gene assigned.
- 0.4 Protein biosynthesis + 0.15 RNA transcription + 0.05 DNA replication + 0.05 Lipid + 0.2 Cell Wall polymer + 0.2 Cofactor Pool + 20 H2O + 20 ATP → Biomass + 20 ADP + 20 Phosphate in the cytosol. Biomass Reaction, no gene assigned.
- H2S2O3 + trdrd + O-Acetyl-L-serine ⇌ Sulfite + trdox + Acetate + H+ + L-Cysteine in the cytosol. O3-Acetyl-L-serine acetate-lyase (adding hydrogen sulfide) (EC 2.5.1.47, 2.5.1.49), encoded by pfla:Pflav_073950 or cnr:EB819_12695.
- 3 H2O + NADP + H2S ⇌ NADPH + 5 H+ + Sulfite in the cytosol. Hydrogen Sulfide Nadp Oxidoreductase, encoded by ppx:T1E_5143.
- H2O + NAD + UDP-glucose → NADH + 4 H+ + UDPglucuronate in the cytosol. Udp Glucose Nad 6 Oxidoreductase, encoded by elt:FGE20_07970.
- N-Acetyl-beta-D-galactosaminyl-(1->4)-beta-D- glucuronosylproteoglycan + UDPglucuronate ⇌ beta-D-Glucuronosyl-(1->3)-N-acetyl-beta-D-galactosaminyl-(1->4)- beta-D-glucuronosylproteoglycan + UDP in the cytosol. Alpha-D-Glucuronate:N-Acetyl-Beta-D-Galactosaminyl-(1->4)-Beta-D-Glucuronosyl-Proteoglycan 3-Beta-Glucuronosyltransferase (EC 2.4.1.226), encoded by ag:BAC00523 or fbl:Fbal_0446.
- ATP + N-Acetyl-beta-D-glucosamine ⇌ 2-acetamido-2-deoxy-1-O-phosphonato-alpha-D-glucopyranose + ADP + H+ in the cytosol. ATP:N-acetyl-D-glucosamine 1-phosphotransferase (EC 2.7.1.162), encoded by cnr:EB819_12080 or metg:HT051_00430 or lacs:H4075_01895.
- tRNA uridine + C15812 + ATP ⇌ tRNA containing s2U + C15811 + PPi + AMP in the cytosol. [enzyme]-S-sulfanylcysteine:tRNA-uridine sulfurtransferase(ATP-hydrolysing) (EC 2.8.1.4), encoded by cil:EG358_01625 or chrz:CO230_06565.
- H2O + 2 NAD + L-Histidinol ⇌ 2 NADH + 3 H+ + L-Histidine in the cytosol. Histidinol dehydrogenase (EC 1.1.1.23), encoded by ego:BBD34_16015.
- tRNA containing cnm5s2U + H2O + O2 ⇌ tRNA containing 5-aminomethyl-2-thiouridine + H2O2 + Glyoxalate in the cytosol. tRNA containing 5-carboxymethylaminomethyl-2-thiouridine:oxygenoxidoreductase (EC 1.5.3.-), encoded by papi:SG18_08885.
- tRNA containing 5-aminomethyl-2-thiouridine + S-Adenosyl-L-methionine ⇌ tRNA containing 5-methylaminomethyl-2-thiouridylate + S-Adenosyl-homocysteine + H+ in the cytosol. S-adenosyl-L-methionine:tRNA 5-methylaminomethyl-2-thiouridinemethyltransferase (EC 2.1.1.61), encoded by papi:SG18_08885.
- Methanol + H2O2 → Formaldehyde + 2 H2O in the cytosol. Methanol Hydrogen Peroxide Oxidoreductase (EC 1.11.1.21, 1.11.1.6, 1.11.1.7), encoded by cgn:OK18_06380 or sauo:BV401_39280 or mfz:AOB57_009725.
- tRNA with a 3' cytidine + CTP ⇌ tRNA with a 3' CC + PPi + H+ in the cytosol. CTP:tRNA cytidylyltransferase (EC 2.7.7.72), encoded by gfo:GFO_2283 or xop:PXO_04446 or xoo:XOO3900.
- tRNA with a 3' CC + ATP ⇌ tRNA with a 3' CCA end + PPi + H+ in the cytosol. ATP:tRNA adenylyltransferase (EC 2.7.7.72), encoded by gfo:GFO_2283 or xop:PXO_04446 or xoo:XOO3900.
- dTDPglucose ⇌ dTDP-galactose in the cytosol. dTDPglucose 4-epimerase (EC 5.1.3.2), encoded by ppsc:EHS13_20945 or sula:BFU36_05110 or rag:B739_1690 or thb:N186_08950.
- Purine + Ribose 1-phosphate → Nebularine + Phosphate in the cytosol. Purine-Nucleoside:Phosphate Ribosyltransferase (EC 2.4.2.1), encoded by chz:CHSO_0925 or ran:Riean_0659.
- 2-Propyn-1-al + H2O + NAD ⇌ Propynoate + NADH + 2 H+ in the cytosol. 2-Propyn-1-al:NAD+ oxidoreductase (EC 1.2.1.3), encoded by fba:FIC_01042 or sld:T261_0279.
- Base Q + tRNA guanine ⇌ tRNA queuine + Guanine in the cytosol. tRNA-guanine:queuine tRNA-ribosyltransferase (EC 2.4.2.29), encoded by psf:PSE_3210 or ccau:EG346_04935.
- 2-Hydroxyethyl-ThPP + Pyruvate ⇌ (2S)-2-hydroxy-2-methyl-3-oxobutanoate + TPP in the cytosol. (S)-2-Acetolactate pyruvate-lyase (carboxylating) (EC 2.2.1.6), encoded by cnr:EB819_04070 or cnr:EB819_04075.
- 2-Oxobutyrate + 2-Hydroxyethyl-ThPP ⇌ 2-Aceto-2-hydroxybutanoate + TPP in the cytosol. (S)-2-Aceto-2-hydroxybutanoate pyruvate-lyase (carboxylating) (EC 2.2.1.6), encoded by cnr:EB819_04070 or cnr:EB819_04075.
- Pyruvate + 2-Hydroxyethyl-ThPP ⇌ TPP + ALCTT in the cytosol. 2-Acetolactate pyruvate-lyase (carboxylating) (EC 2.2.1.6), encoded by cnr:EB819_04070 or cnr:EB819_04075.
- ATP + Adenylylselenate ⇌ 3'-Phosphoadenylylselenate + ADP + H+ in the cytosol. ATP:adenylylsulfate 3'-phosphotransferase (EC 2.7.1.25), encoded by pmob:HG718_01310 or taz:TREAZ_1731 or bsym:CIT39_26695 or fer:FNB15_04195 or rpe:RPE_1761.
- Citrate ⇌ Isocitrate in the cytosol. Aconitate Hydratase, Glyoxysome (EC 4.2.1.3), encoded by cnr:EB819_10100 or elt:FGE20_05665.
- 37 1-4-Dihydroxy-2-naphthoate + 14 Farnesylfarnesylgeraniol ⇌ 47 2dmmq7 + 27 CO2 + 14 PPi + 135 H+ in the cytosol. R05617_c, encoded by cih:ATE47_07785.
- 5beta-Cholestane-3alpha,7alpha,26-triol + NAD ⇌ NADH + H+ + 3alpha,7alpha-Dihydroxy-5beta-cholestan-26-al in the cytosol. rxn03282 (EC 1.1.1.1), encoded by reh:H16_B1699.
- 3alpha,7alpha-Dihydroxy-5beta-cholestan-26-al + H2O + NAD ⇌ 3alpha,7alpha-Dihydroxy-5beta-cholestanate + NADH + 2 H+ in the cytosol. 3alpha,7alpha-Dihydroxy-5beta-cholestan-26-al:NAD+ oxidoreductase (EC 1.2.1.3), encoded by fba:FIC_01042 or sld:T261_0279.
- Dihydrolipoamide + NAD ⇌ NADH + H+ + Lipoamide in the cytosol. Dihydrolipoamide Dehydrogenase (EC 1.8.1.4), encoded by cnk:EG343_03095 or ctak:4412677_00210.
- 3-Methyl-2-oxobutanoate + Lipoamide + H+ → S-(2-Methylpropionyl)-dihydrolipoamide + CO2 in the cytosol. 3-Methyl-2-Oxobutanoate:Lipoamide Oxidoreductase(Decarboxylating And Acceptor-2-Methylpropanoylating) (EC 1.2.4.4), encoded by sta:STHERM_c19760 or ebv:F0358_13590 or rag:B739_1688.
- 2-Oxo-3-methylvalerate + H+ + Lipoamide ⇌ S-(2-Methylbutanoyl)-dihydrolipoamide + CO2 in the cytosol. 2-oxoisovalerate dehydrogenase, putative / 3-methyl-2-oxobutanoate dehydrogenase, putative / branched-chain alpha-keto acid dehydrogenase E1 alpha subunit, putative (EC 1.2.4.4), encoded by sta:STHERM_c19760 or ebv:F0358_13590 or rag:B739_1688.
- Pyruvate + H+ + Lipoamide → CO2 + S-Acetyldihydrolipoamide in the cytosol. PYRUVATEDECARB-RXN (EC 1.2.4.1), encoded by rag:B739_1350 or ran:Riean_1741.
- ATP + D-Fructose ⇌ ADP + H+ + D-fructose-6-phosphate in the cytosol. Fructokinase (EC 2.7.1.1, 2.7.1.4), encoded by chrs:EAG08_00680.
- NADH + 2 H+ + Riboflavin ⇌ Reduced riboflavin + NAD in the cytosol. Reduced-Riboflavin:Nad+ Oxidoreductase (EC 1.5.1.30, 1.5.1.41), encoded by lje:BUE77_07800.
- NADH + FAD + H+ ⇌ NAD + FADH2 in the cytosol. Fadh2:Nad+ Oxidoreductase (EC 1.5.1.37), encoded by lje:BUE77_07800.
- Acyl-[acyl-carrier protein] + NADP ⇌ trans-2,3-Dehydroacyl-[acyl-carrier protein] + NADPH + H+ in the cytosol. 1.3.1.10-RXN (EC 1.3.1.104, 1.3.1.39), encoded by chh:A0O34_17085.
- L-2-Amino-4-(hydroxymethylphosphinyl)butanoate + Acetyl-CoA ⇌ N-Acetylphinothricin + CoA + H+ in the cytosol. acetyl-CoA:phosphinothricin N-acetyltransferase (EC 2.3.1.183), encoded by sxi:SXIM_43020 or vct:JV59_32675.
- (2Z,6Z,10Z,14Z,18Z,22Z,26Z,30Z,34E,38E)-3,7,11,15,19,23,27,31,35,39,43-undecamethyltetratetraconta-2,6,10,14,18,22,26,30,34,38,42-undecaen-1-yl phosphate + UDP-glucose ⇌ alpha-D-Glucopyranosyl-diphospho-ditrans,octacis-undecaprenol + UMP in the cytosol. UDP-glucose:ditrans,octacis-undecaprenyl-phosphate glucose phosphotransferase (EC 2.7.8.31), encoded by bsa:Bacsa_0200 or nim:W01_08590 or btho:Btheta7330_02882.
- 2 S + S-Adenosyl-L-methionine + Protein N6-(octanoyl)lysine ⇌ 5'-Deoxyadenosine + Protein N6-(lipoyl)lysine + L-Methionine + H+ in the cytosol. Protein N6 Octanoyl Lysine Sulfur Sulfurtransferase, encoded by cgn:OK18_13395 or psa:PST_3774.
- N-Acyl-L-homoserine lactone + H2O ⇌ N-Acyl-L-homoserine + H+ in the cytosol. N-acyl-L-homoserine-lactone lactonohydrolase (EC 3.1.1.81), encoded by sula:BFU36_12480.
- NAD + 4-(Phosphonooxy)-threonine → NADH + CO2 + 3-Amino-2-oxopropyl phosphate in the cytosol. 4-(phosphonooxy)threonine:NAD oxidoreductase (EC 1.1.1.262), encoded by cpip:CJF12_16550.
- D-Glucuronyl-N-acetyl-1,3-beta-D-galactosaminylproteoglycan + UDP-N-acetyl-D-galactosamine ⇌ N-Acetyl-beta-D-galactosaminyl-1,4-beta-D-glucuronyl-N-acetyl-1,3- beta-D-galactosaminylproteoglycan + UDP in the cytosol. Udp-N-Acetyl-D-Galactosamine:D-Glucuronyl-N-Acetyl-1,3-Beta-D-Galactosaminylproteoglycan Beta-1,4-N-Acetylgalactosaminyltransferase (EC 2.4.1.175), encoded by ag:BAC00523 or fbl:Fbal_0446.
- H2O + Adenosine 3-5-bisphosphate → Phosphate + AMP in the cytosol. 3'(2'),5'-BISPHOSPHATE-NUCLEOTIDASE-RXN (EC 3.1.3.7), encoded by cnr:EB819_00260 or dal:Dalk_2742.
- Xylitol + O2 → Xylose + H2O2 in the cytosol. xylitol:oxygen oxidoreductase (EC 1.1.3.41), encoded by run:DR864_25645.
- 2 H+ + 2 Reducedferredoxin ⇌ 2 Oxidizedferredoxin + H2 in the cytosol. (FeFe)-hydrogenase (EC 1.12.7.2, 1.12.99.-), encoded by thg:TCELL_1277 or iag:Igag_1913 or hti:HTIA_2019.
- 40 H2O + 40 ATP + N2 + 12 Reduced-ferredoxins ⇌ 40 ADP + 40 Phosphate + 2 NH3 + 26 H+ + 3 H2 + 12 Oxidized-ferredoxins in the cytosol. rxn41598_c (EC 1.18.6.2), no gene assigned.
- O2 + L-Malate → H2O2 + Oxaloacetate in the cytosol. Malate Oxidase (EC 1.1.3.3), encoded by chry:CEY12_18545.
- Monocarboxylic acid amide + H2O ⇌ NH3 + Carboxylic acid in the cytosol. Monocarboxylic acid amide amidohydrolase (EC 3.5.1.4), encoded by lagg:B0E33_10030.
- H+ + 5 PRPP + 3 Quinolinate → 13 CO + 6 PPi + 3 Nicotinate ribonucleotide in the cytosol. Nicotinate Nucleotide Pyrophosphate Phosphoribosyltransferase Carboxylating, encoded by chh:A0O34_07965.
- Plastoquinol-9 + 2 Oxidized plastocyanin ⇌ Plastoquinone A + 2 Reduced plastocyanin + 2 H+ in the cytosol. Plastoquinol:oxidized-plastocyanin oxidoreductase (EC 1.10.9.1), encoded by aalg:AREALGSMS7_02419 or chrs:EAG08_01405.
- Plastoquinol-1 + 2 Oxidized plastocyanin ⇌ Plastoquinone-1 + 2 H+ + 2 Reduced plastocyanin in the cytosol. Plastoquinol:oxidized-plastocyanin oxidoreductase (EC 1.10.9.1), encoded by aalg:AREALGSMS7_02419 or chrs:EAG08_01405.
- H2O + ATP + Selenomethionine ⇌ Se-Adenosylselenomethionine + Phosphate + PPi + H+ in the cytosol. Atp:L-Selenomethione S-Adenosyltransferase (EC 2.5.1.6), encoded by fba:FIC_00170.
- Se-Adenosylselenohomocysteine + H2O ⇌ Selenohomocysteine + Adenosine in the cytosol. Se-Adenosylselenohomocysteine hydrolase (EC 3.3.1.1), encoded by carh:EGY05_14935.
- L-Serine + Selenohomocysteine ⇌ Selenocystathionine + H2O in the cytosol. L-Serine hydro-lyase (adding homocysteine) (EC 4.2.1.22), encoded by chry:CEY12_08710 or chry:CEY12_04595.
- Selenocystathionine + H2O ⇌ NH3 + 2-Oxobutyrate + Selenocysteine in the cytosol. Selenocystathionine Lysteine-lyase (deaminating) (EC 4.4.1.1), encoded by chry:CEY12_08945.
- 1,2-Diacyl-sn-glycerol dihexadecanoyl + UDP-glucose ⇌ Monoglucosyl-1,2 dipalmitoylglycerol + UDP in the cytosol. palmitoyl-UDP-glucosyltransferase (monoglucosyl), no gene assigned.
- 0.005 Phosphatidylglycerophosphate ditetradecanoyl + 0.005 Phosphatidylglycerol dioctadecanoyl + 0.005 Diglucosyl-1,2 dipalmitoylglycerol + 0.005 Diglucosyl-1,2 dimyristoylglycerol + 0.005 Monoglucosyl-1,2 dimyristoylglycerol + 0.005 Phosphatidylglycerophosphate dihexadecanoyl + 0.005 Monoglucosyl-1,2 dipalmitoylglycerol → Lipid in the cytosol. Lipid composition, no gene assigned.
- UDP-glucose + Monoglucosyl-1,2 dipalmitoylglycerol ⇌ UDP + Diglucosyl-1,2 dipalmitoylglycerol in the cytosol. palmitoyl-UDP-glucosyltransferase (diglucosyl), no gene assigned.
- 0.5 CTP + 0.5 UTP + 2 ATP + 0.5 GTP + H2O → RNA transcription + 2 ADP + 2 Phosphate + PPi in the cytosol. RNA transcription, no gene assigned.
- N-Acetyl-beta-D-mannosaminyl-1,4-N-acetyl-D- glucosaminyldiphosphoundecaprenol + CDPglycerol → Teichoic acid + CMP in the cytosol. Teichoic acid biosynthesis, no gene assigned.
- 1.5 generic peptidoglycan (mass) + 0.05 Teichoic acid → Cell Wall polymer in the cytosol. Gram positive cell wall biosynthesis, no gene assigned.
- 1,2-Diacyl-sn-glycerol ditetradecanoyl + UDP-glucose ⇌ UDP + Monoglucosyl-1,2 dimyristoylglycerol in the cytosol. myristoyl-UDP-glucosyltransferase (monoglucosyl), no gene assigned.
- UDP-glucose + Monoglucosyl-1,2 dimyristoylglycerol ⇌ UDP + Diglucosyl-1,2 dimyristoylglycerol in the cytosol. myristoyl-UDP-glucosyltransferase (diglucosyl), no gene assigned.
- ATP + 1,2-Diacyl-sn-glycerol ditetradecanoyl ⇌ 1,2-ditetradecanoyl-sn-glycerol 3-phosphate + ADP in the cytosol. diacylglycerol kinase (n-C14:0) (EC 2.7.1.107), no gene assigned.
- H2O + 1,2-ditetradecanoyl-sn-glycerol 3-phosphate ⇌ 2-tetradecanoyl-sn-glycerol 3-phosphate + H+ + Myristic acid in the cytosol. Phospholipase A1 (phosphatidate, n-C14:0) (periplasm) (EC 3.1.1.32), no gene assigned.
- H2O + 2-tetradecanoyl-sn-glycerol 3-phosphate ⇌ 2 H+ + Glycerol-3-phosphate + Myristic acid in the cytosol. Lysophospholipase L2 (2-acylglycerophosphotidate, n-C14:0) (EC 3.1.1.5), no gene assigned.
- CDP-1,2-dihexadecanoylglycerol + Glycerol-3-phosphate ⇌ Phosphatidylglycerophosphate dihexadecanoyl + CMP in the cytosol. Phosphatidylglycerol synthase (n-C16:0) (EC 2.7.8.5), no gene assigned.
- 1-octadecanoyl-sn-glycerol 3-phosphate + H2O ⇌ H+ + Glycerol-3-phosphate + ocdca in the cytosol. Lysophospholipase L1 (2-acylglycerophosphotidate, n-C18:0) (periplasm) (EC 3.1.1.5), no gene assigned.
- 2-hexadecanoyl-sn-glycerol 3-phosphate + H2O ⇌ 2 H+ + Glycerol-3-phosphate + Palmitate in the cytosol. Lysophospholipase L2 (2-acylglycerophosphotidate, n-C16:0) (EC 3.1.1.5), no gene assigned.
- Glycerol-3-phosphate + CDP-1,2-ditetradecanoylglycerol ⇌ CMP + Phosphatidylglycerophosphate ditetradecanoyl in the cytosol. Phosphatidylglycerol synthase (n-C14:0) (EC 2.7.8.5), no gene assigned.
- H2O + 1,2-dihexadecanoyl-sn-glycerol 3-phosphate ⇌ H+ + Palmitate + 2-hexadecanoyl-sn-glycerol 3-phosphate in the cytosol. Phospholipase A1 (phosphatidate, n-C16:0) (periplasm) (EC 3.1.1.32), no gene assigned.
- 1,2-dioctadecanoyl-sn-glycerol 3-phosphate + H2O ⇌ 2 H+ + ocdca + 1-octadecanoyl-sn-glycerol 3-phosphate in the cytosol. Phospholipase A2 (phosphatidate, n-C18:0) (periplasm) (EC 3.1.1.4), no gene assigned.
- CDP-1,2-ditetradecanoylglycerol + H2O ⇌ CMP + H+ + 1,2-ditetradecanoyl-sn-glycerol 3-phosphate in the cytosol. CDP-Diacylglycerol pyrophostatase (n-C14:0) (EC 3.6.1.26), no gene assigned.
- 6 NADH + PPi + AMP + 7 Acetyl-CoA + 7 H+ + 6 FADH2 → Myristic acid + 6 H2O + ATP + 6 NAD + 7 CoA + 6 FAD in the cytosol. Fatty acid oxidation (tetradecanoate), no gene assigned.
- H2O + ATP + CO2 + AIR → ADP + Phosphate + 2 H+ + 5'-Phosphoribosyl-4-carboxy-5-aminoimidazole in the cytosol. phosphoribosylaminoimidazole carboxylase (ATP-dependent), no gene assigned.
- dATP + 0.5 dCTP + TTP + 0.5 dGTP + 4 ATP + H2O → DNA replication + 4 ADP + 4 Phosphate + PPi in the cytosol. DNA replication, no gene assigned.
- 8 NADH + PPi + AMP + 9 Acetyl-CoA + 9 H+ + 8 FADH2 → ocdca + 8 H2O + ATP + 8 NAD + 9 CoA + 8 FAD in the cytosol. Fatty acid oxidation (octadecanoate), no gene assigned.
- L-Serine + Homocysteine ⇌ H2O + Cystathionine in the cytosol. L-Serine hydro-lyase (adding homocysteine) (EC 4.2.1.22), no gene assigned.
- H2O [extracellular] + ATP [cytosol] + 2 K+ [extracellular] + 3 Na+ [extracellular] ⇌ 2 K+ [cytosol] + ADP [cytosol] + Phosphate [cytosol] + H+ [cytosol] + 3 Na+ [cytosol]. Sodium Pump (EC 3.6.3.9, 7.2.2.l), no gene assigned.
- Undecaprenyl-diphospho-N-acetylmuramoyl-(N-acetylglucosamine)-L-alanyl-gamma-D-glutamyl-L-lysyl-D-alanyl-D-alanine + Undecaprenyl-diphospho-N-acetylmuramoyl--N-acetylglucosamine-L-ala-D-glu-meso-2-6-diaminopimeloyl-D-ala-D-ala + 4 ATP + H2O → generic peptidoglycan (mass) + Bactoprenyl diphosphate + 0.5 D-Alanine + 4 ADP + 4 Phosphate in the cytosol. Peptidoglycan synthesis, no gene assigned.
- CDP-1,2-dihexadecanoylglycerol + H2O ⇌ 1,2-dihexadecanoyl-sn-glycerol 3-phosphate + CMP + H+ in the cytosol. CDP-Diacylglycerol pyrophostatase (n-C16:0) (EC 3.6.1.26), no gene assigned.
- ATP + 1,2-Diacyl-sn-glycerol dihexadecanoyl ⇌ ADP + 1,2-dihexadecanoyl-sn-glycerol 3-phosphate in the cytosol. diacylglycerol kinase (n-C16:0) (EC 2.7.1.107), no gene assigned.
- 7 NADH + PPi + AMP + 8 Acetyl-CoA + 8 H+ + 7 FADH2 → 7 H2O + ATP + 7 NAD + 8 CoA + 7 FAD + Palmitate in the cytosol. Fatty acid oxidation (n-C16:0), no gene assigned.
- CTP + Mevalonic acid ⇌ H+ + CDP + 5-phosphomevalonate in the cytosol. mevalonate kinase (ctp), no gene assigned.
- 0.005 BIOT + 0.005 PAN + 0.005 Pyridoxol + 0.005 Folate + 0.005 Nicotinamide + 0.005 ABEE + 0.005 Riboflavin + 0.005 Thiamin + 0.005 Co2+ + 0.005 Mn2+ + 0.005 Mg + 0.005 Na+ + 0.005 Ca2+ + 0.005 Fe2+ + 0.005 K+ + 0.005 Cl- + 0.005 Acetyl-CoA + 0.0005 CoA + 0.0005 FAD + 0.005 NAD + 0.005 NADH + 0.005 NADP + 0.005 NADPH + 0.005 ATP + 0.005 ADP + 0.5 Phosphate + 0.005 PPi + 0.005 GTP + 0.005 GDP → Cofactor Pool in the cytosol. Cofactor Pool, no gene assigned.
- 4 O2 + 2 L-Arginine + 4 H+ + 3 Reduced-flavodoxins ⇌ 4 H2O + 2 Citrulline + 2 NO + 3 Oxidized-flavodoxins in the cytosol. rxn40643_c (EC 1.14.14.47), no gene assigned.
- H2O + Nitrite + 2 Cytochrome c3+ ⇌ Nitrate + 3 H+ + 2 Cytochrome c2+ in the cytosol. Nitrite:(acceptor) oxidoreductase (EC 1.7.99.4), encoded by chrs:EAG08_01415.
- O2 + 4 H+ + 4 Cytochrome c2+ ⇌ 2 H2O + 4 Cytochrome c3+ in the cytosol. Cytochrome C Oxidase (EC 1.7.2.1, 1.9.3.1), encoded by pnp:IJ22_39460 or vam:C4F17_23755 or bpx:BUPH_04165 or bstg:WT74_01390 or hhy:Halhy_4875.
- [Protein]-L-serine + UDP-N-acetylglucosamine ⇌ [Protein]-3-O-(N-acetyl-D-glucosaminyl)-L-serine + UDP in the cytosol. UDP-N-acetyl-D-glucosamine:protein-O-beta-N-acetyl-D-glucosaminyl transferase (EC 2.4.1.255), encoded by bgm:CAL15_08045 or mdh:AYM39_17565.
- [Protein]-3-O-(N-acetyl-D-glucosaminyl)-L-serine + H2O ⇌ N-Acetyl-D-glucosamine + [Protein]-L-serine in the cytosol. [protein]-3-O-(N-acetyl-D-glucosaminyl)-L-serine N-acetylglucosaminyl hydrolase (EC 3.2.1.169), no gene assigned.
- Holo-[carboxylase] + ATP + H2CO3 ⇌ Carboxybiotin-carboxyl-carrier protein + ADP + Phosphate + H+ in the cytosol. biotin carboxylase (EC 6.3.4.14), encoded by emg:BBD33_02015.
- Acetyl-CoA + Carboxybiotin-carboxyl-carrier protein ⇌ Malonyl-CoA + Holo-[carboxylase] in the cytosol. Acetyl-Coa Carboxylase (Biotin-Dependent) (EC 6.4.1.2), encoded by cnr:EB819_00185 or chrz:CO230_11600.
- 2 Phosphatidylglycerol dioctadecanoyl ⇌ cardiolipin tetraoctadecanoyl + Glycerol in the cytosol. cardiolipin synthase (periplasmic, n-C18:0), no gene assigned.
- cardiolipin tetraoctadecanoyl + H2O ⇌ 1,2-dioctadecanoyl-sn-glycerol 3-phosphate + Phosphatidylglycerol dioctadecanoyl in the cytosol. cardiolipin hydrolase (periplasm, n-C18:0), no gene assigned.